Pathway: D-Amino acid metabolism - Aceticella autotrophica
KEGG pathway aaut00470
Organism: Aceticella autotrophica (Prokaryotes > Bacteria > Clostridia > Aceticella)
Projected from a reference pathway through KEGG orthologs, so not all of it need apply to this organism.
Only part of this genome's gene assignments is listed here.
Class: Metabolism > Metabolism of other amino acids

Reactions
  L-Alanine <=> D-Alanine (R00401, EC 5.1.1.1). Catalysed by alanine racemase: alr (ACETAC_01685).
  D-Alanine => D-Alanyl-D-alanine. ATP + 2 D-Alanine <=> ADP + Orthophosphate + D-Alanyl-D-alanine (R01150, EC 6.3.2.4). Catalysed by D-alanine-D-alanine ligase: ACETAC_00775.
  D-Glutamate => UDP-N-acetylmuramoyl-L-alanyl-D-glutamate. ATP + UDP-N-acetylmuramoyl-L-alanine + D-Glutamate <=> ADP + Orthophosphate + UDP-N-acetylmuramoyl-L-alanyl-D-glutamate (R02783, EC 6.3.2.9). Catalysed by UDP-N-acetylmuramoylalanine--D-glutamate ligase: ACETAC_03305.
  L-Glutamate <=> D-Glutamate (R00260, EC 5.1.1.3). Catalysed by glutamate racemase: ACETAC_08680.
  LL-2,6-Diaminoheptanedioate <=> meso-2,6-Diaminoheptanedioate (R02735, EC 5.1.1.7). Catalysed by diaminopimelate epimerase: ACETAC_07145.
  meso-2,6-Diaminoheptanedioate => L-Lysine. meso-2,6-Diaminoheptanedioate <=> L-Lysine + CO2 (R00451, EC 4.1.1.20). Catalysed by diaminopimelate decarboxylase: lysA (ACETAC_04415).
